Organism: Cardamine hirsuta
Source: MapMan bin assignment (PLAZA 5.0)

Genes assigned to this bin (1):
- CARHR194630

MapMan bin: Coenzyme metabolism > iron-sulfur cluster assembly machinery > cytosolic CIA system > assembly phase > electron donor complex > component DRE2
Identifier: 7.11.3.1.1.1
Parent bin: Coenzyme metabolism > iron-sulfur cluster assembly machinery > cytosolic CIA system > assembly phase > electron donor complex
